A KEGG organism pathway
Organism: Leptidea sinapis (Wood White) (Eukaryotes > Animals > Insects > Lepidoptera)
Genes are placed on KEGG's reference pathway by orthology. The organism may not use every step.

Reaction sequence 1 (genes listed for only part of it)
1. 4-Hydroxybenzoate + all-trans-Polyprenyl diphosphate => 4-Hydroxy-3-polyprenylbenzoate. all-trans-Polyprenyl diphosphate + 4-Hydroxybenzoate <=> 4-Hydroxy-3-polyprenylbenzoate + Diphosphate (R05000, EC 2.5.1.39). Catalysed by 4-hydroxybenzoate polyprenyltransferase: Coq2 (126975367).
2. 4-Hydroxy-3-polyprenylbenzoate => 3,4-Dihydroxy-5-polyprenylbenzoate. 4-Hydroxy-3-polyprenylbenzoate + 2 Reduced [2Fe-2S] ferredoxin + Oxygen + 2 H+ <=> 3,4-Dihydroxy-5-polyprenylbenzoate + 2 Oxidized [2Fe-2S] ferredoxin + H2O (R08770, EC 1.14.15.45). Catalysed by 4-hydroxy-3-polyprenylbenzoate 5-hydroxylase / 2-methoxy-6-polyprenylphenol 4-hydroxylase: Coq6 (126972416).
3. 3,4-Dihydroxy-5-polyprenylbenzoate => 3-Methoxy-4-hydroxy-5-polyprenylbenzoate. 3,4-Dihydroxy-5-polyprenylbenzoate + S-Adenosyl-L-methionine <=> 3-Methoxy-4-hydroxy-5-polyprenylbenzoate + S-Adenosyl-L-homocysteine (R08771, EC 2.1.1.114). Catalysed by polyprenyldihydroxybenzoate methyltransferase / 3-demethylubiquinol 3-O-methyltransferase: 126975353, 126975354.
4. 3-Methoxy-4-hydroxy-5-polyprenylbenzoate => 2-Polyprenyl-6-methoxyphenol. 3-Methoxy-4-hydroxy-5-polyprenylbenzoate <=> 2-Polyprenyl-6-methoxyphenol + CO2 (R08772, EC 4.1.1.130). Catalysed by 4-hydroxy-3-methoxy-5-polyprenylbenzoate decarboxylase: Coq4 (126965733).
5. 2-Polyprenyl-6-methoxyphenol => 2-Methoxy-6-all-trans-polyprenyl-1,4-benzoquinol. 2-Polyprenyl-6-methoxyphenol + 2 Reduced [2Fe-2S] ferredoxin + Oxygen + 2 H+ <=> 2-Methoxy-6-all-trans-polyprenyl-1,4-benzoquinol + 2 Oxidized [2Fe-2S] ferredoxin + H2O (R13426, EC 1.14.15.46). Catalysed by 4-hydroxy-3-polyprenylbenzoate 5-hydroxylase / 2-methoxy-6-polyprenylphenol 4-hydroxylase: Coq6.
6. 2-Methoxy-6-all-trans-polyprenyl-1,4-benzoquinol => 5-Methoxy-2-methyl-3-(all-trans-polyprenyl)benzene-1,4-diol. S-Adenosyl-L-methionine + 2-Methoxy-6-all-trans-polyprenyl-1,4-benzoquinol <=> S-Adenosyl-L-homocysteine + 5-Methoxy-2-methyl-3-(all-trans-polyprenyl)benzene-1,4-diol (R09737, EC 2.1.1.201). Catalysed by 2-methoxy-6-polyprenyl-1,4-benzoquinol methylase: Coq5 (126975774).
7. 5-Methoxy-2-methyl-3-(all-trans-polyprenyl)benzene-1,4-diol <=> 2-Polyprenyl-3-methyl-6-methoxy-1,4-benzoquinone. Reaction R13456. No gene is listed for this step.
8. 2-Polyprenyl-3-methyl-6-methoxy-1,4-benzoquinone => 2-Polyprenyl-3-methyl-5-hydroxy-6-methoxy-1,4-benzoquinone. 2-Polyprenyl-3-methyl-6-methoxy-1,4-benzoquinone + NADH + Oxygen <=> 2-Polyprenyl-3-methyl-5-hydroxy-6-methoxy-1,4-benzoquinone + NAD+ + H2O (R13408, EC 1.14.13.253). Catalysed by 3-demethoxyubiquinone 3-hydroxylase (NADH): Coq7 (126968751).
9. 2-Polyprenyl-3-methyl-5-hydroxy-6-methoxy-1,4-benzoquinone <=> Ubiquinone. 2-Polyprenyl-3-methyl-5-hydroxy-6-methoxy-1,4-benzoquinone + S-Adenosyl-L-methionine <=> Ubiquinone + S-Adenosyl-L-homocysteine (R08781, EC 2.1.1.64). Catalysed by polyprenyldihydroxybenzoate methyltransferase / 3-demethylubiquinol 3-O-methyltransferase: 126975353, 126975354.

Further reactions
5-Methoxy-2-methyl-3-(all-trans-polyprenyl)benzene-1,4-diol => 3-Demethylubiquinol. 5-Methoxy-2-methyl-3-(all-trans-polyprenyl)benzene-1,4-diol + Reduced acceptor + Oxygen <=> 3-Demethylubiquinol + Acceptor + H2O (R12067, EC 1.14.99.60). Catalysed by 3-demethoxyubiquinol 3-hydroxylase: Coq7.
Phylloquinol => Vitamin K1 epoxide. Gla protein + Vitamin K1 epoxide + H2O <=> Gla protein precursor + Phylloquinol + CO2 + Oxygen (R05144, EC 4.1.1.90). Catalysed by vitamin K-dependent gamma-carboxylase: 126973045.
Vitamin K1 epoxide => Phylloquinone. Phylloquinone + Oxidized dithiothreitol + H2O <=> Vitamin K1 epoxide + Dithiothreitol (R03511, EC 1.17.4.4). Catalysed by vitamin-K-epoxide reductase (warfarin-sensitive): Vkor (126977427).
Links 2-Polyprenyl-3-methyl-6-methoxy-1,4-benzoquinone and 2-Polyprenyl-3-methyl-5-hydroxy-6-methoxy-1,4-benzoquinone. 2-Polyprenyl-3-methyl-6-methoxy-1,4-benzoquinone + Reduced acceptor + Oxygen <=> 2-Polyprenyl-3-methyl-5-hydroxy-6-methoxy-1,4-benzoquinone + Acceptor + H2O (R08775, EC 1.14.13.-). Catalysed by 3-demethoxyubiquinol 3-hydroxylase: Coq7.
Menaquinol => 2,3-Epoxymenaquinone. 2,3-Epoxymenaquinone + Gla protein + H2O <=> Menaquinol + Gla protein precursor + CO2 + Oxygen (R09991, EC 4.1.1.90). Catalysed by vitamin K-dependent gamma-carboxylase: 126973045.
2,3-Epoxymenaquinone => Menaquinone. 2,3-Epoxymenaquinone + Dithiothreitol <=> Menaquinone + Oxidized dithiothreitol + H2O (R09992, EC 1.17.4.4). Catalysed by vitamin-K-epoxide reductase (warfarin-sensitive): Vkor.
L-Tyrosine => 3-(4-Hydroxyphenyl)pyruvate. L-Tyrosine + 2-Oxoglutarate <=> 3-(4-Hydroxyphenyl)pyruvate + L-Glutamate (R00734, EC 2.6.1.5). Catalysed by tyrosine aminotransferase: Tat (126968946).
3-(4-Hydroxyphenyl)pyruvate => Homogentisate. 3-(4-Hydroxyphenyl)pyruvate + Oxygen <=> Homogentisate + CO2 (R02521, EC 1.13.11.27). Catalysed by 4-hydroxyphenylpyruvate dioxygenase: 126972825, 126972827.
4-Coumarate => p-Coumaroyl-CoA. ATP + 4-Coumarate + CoA <=> AMP + Diphosphate + p-Coumaroyl-CoA (R01616, EC 6.2.1.12). Catalysed by 4-coumarate--CoA ligase: 126966676.
2-Hexaprenyl-3-methyl-5-hydroxy-6-methoxy-1,4-benzoquinone => Ubiquinone. 2-Hexaprenyl-3-methyl-5-hydroxy-6-methoxy-1,4-benzoquinone + S-Adenosyl-L-methionine <=> Ubiquinone-6 + S-Adenosyl-L-homocysteine (R02175, EC 2.1.1.64). Catalysed by polyprenyldihydroxybenzoate methyltransferase / 3-demethylubiquinol 3-O-methyltransferase: 126975353, 126975354.
S-Adenosyl-L-methionine + 3-Demethylubiquinone-9 <=> S-Adenosyl-L-homocysteine + Ubiquinone-9 (R07235, EC 2.1.1.64). Catalysed by polyprenyldihydroxybenzoate methyltransferase / 3-demethylubiquinol 3-O-methyltransferase: 126975353, 126975354.
2-Polyprenyl-6-methoxyphenol + Oxygen <=> 2-Polyprenyl-6-methoxy-1,4-benzoquinone + H2O (R08773, EC 1.14.13.-). Catalysed by 4-hydroxy-3-polyprenylbenzoate 5-hydroxylase / 2-methoxy-6-polyprenylphenol 4-hydroxylase: Coq6.
2-Polyprenyl-6-methoxy-1,4-benzoquinone + S-Adenosyl-L-methionine <=> 2-Polyprenyl-3-methyl-6-methoxy-1,4-benzoquinone + S-Adenosyl-L-homocysteine (R08774). Catalysed by 2-methoxy-6-polyprenyl-1,4-benzoquinol methylase: Coq5.

This pathway is Ubiquinone and other terpenoid-quinone biosynthesis - Leptidea sinapis (Wood White).
KEGG pathway lsin00130
Class: Metabolism > Metabolism of cofactors and vitamins

Modules complete in this genome
Ubiquinone biosynthesis, eukaryotes, 4-hydroxybenzoate + polyprenyl-PP => ubiquinone (M00128)
